MapMan bin: Protein homeostasis > proteolysis > serine-type peptidase activities > chloroplast Clp-type protease complex > adaptor component ClpS
Species: Triticum turgidum
Database: MapMan bin assignment (PLAZA 5.0)
Identifier: 19.4.2.9.6
Parent bin: Protein homeostasis > proteolysis > serine-type peptidase activities > chloroplast Clp-type protease complex

Genes assigned to this bin (2):
- TRITD2Av1G005930
- TRITD2Bv1G006730
